Glutathione metabolism - Paracoccus sp. Arc7-R13
KEGG pathway parr00480
Organism: Paracoccus sp. Arc7-R13 (Prokaryotes > Bacteria > Alphaproteobacteria > Paracoccus)
Derived from the reference map by orthology, which does not show that the pathway is active here.
Class: Metabolism > Metabolism of other amino acids

Glutathione biosynthesis, glutamate => glutathione (module M00118, complete in this genome):
(1) L-Glutamate => gamma-L-Glutamyl-L-cysteine. ATP + L-Glutamate + L-Cysteine <=> ADP + Orthophosphate + gamma-L-Glutamyl-L-cysteine (R00894, EC 6.3.2.2). Catalysed by glutamate---cysteine ligase: EOJ32_04655; glutamate---cysteine ligase / carboxylate-amine ligase: EOJ32_07800.
(2) gamma-L-Glutamyl-L-cysteine => Glutathione. ATP + gamma-L-Glutamyl-L-cysteine + Glycine <=> ADP + Orthophosphate + Glutathione (R00497, EC 6.3.2.3). Catalysed by glutathione synthase: EOJ32_07500.

Further reactions:
- 5-Oxoproline => L-Glutamate. ATP + 5-Oxoproline + 2 H2O <=> ADP + Orthophosphate + L-Glutamate (R00251, EC 3.5.2.9). Catalysed by 5-oxoprolinase (ATP-hydrolysing) subunit A: EOJ32_16130.
- NADPH + Glutathione disulfide => NADP+ + Glutathione. 2 Glutathione + NADP+ <=> Glutathione disulfide + NADPH + H+ (R00115, EC 1.8.1.7). Catalysed by glutathione reductase (NADPH): EOJ32_12840.
- Glutathione => Glutathione disulfide. Hydrogen peroxide + 2 Glutathione <=> Glutathione disulfide + 2 H2O (R00274, EC 1.11.1.9). Catalysed by glutathione peroxidase: EOJ32_00665.
- Glutathione => Cys-Gly + L-Glutamate. Glutathione + H2O <=> Cys-Gly + L-Glutamate (R00494, EC 3.4.19.13). Catalysed by gamma-glutamyltranspeptidase / glutathione hydrolase: ggt (EOJ32_07670), EOJ32_08320, EOJ32_12695, EOJ32_16785.
- Cys-Gly => Glycine + L-Cysteine. Cys-Gly + H2O <=> L-Cysteine + Glycine (R00899, EC 3.4.11.1, 3.4.11.2). Catalysed by leucyl aminopeptidase: EOJ32_01785, EOJ32_04895; aminopeptidase N: EOJ32_09915.
- Glutathione + L-Amino acid => (5-L-Glutamyl)-L-amino acid + Cys-Gly. Glutathione + L-Amino acid <=> Cys-Gly + (5-L-Glutamyl)-L-amino acid (R01262, EC 2.3.2.2). Catalysed by gamma-glutamyltranspeptidase / glutathione hydrolase: ggt, EOJ32_08320, EOJ32_12695, EOJ32_16785.
- RX + Glutathione => R-S-Glutathione. RX + Glutathione <=> Halide + R-S-Glutathione (R03522, EC 2.5.1.18). Catalysed by glutathione S-transferase: EOJ32_00695, EOJ32_01035, EOJ32_07325, EOJ32_09310, EOJ32_14465, EOJ32_15495.
- R-S-Glutathione => R-S-Cysteinylglycine + L-Glutamate. R-S-Glutathione + H2O <=> R-S-Cysteinylglycine + L-Glutamate (R03916, EC 2.3.2.2). Catalysed by gamma-glutamyltranspeptidase / glutathione hydrolase: ggt, EOJ32_08320, EOJ32_12695, EOJ32_16785.
- R-S-Cysteinylglycine => S-Substituted L-cysteine + Glycine. R-S-Cysteinylglycine + H2O <=> S-Substituted L-cysteine + Glycine (R04951, EC 3.4.11.1, 3.4.11.2). Catalysed by leucyl aminopeptidase: EOJ32_01785, EOJ32_04895; aminopeptidase N: EOJ32_09915.
- Glutathione <=> Cys-Gly + 5-Oxoproline (R11861, EC 4.3.2.7). Catalysed by glutathione-specific gamma-glutamylcyclotransferase: EOJ32_07920, EOJ32_11645.
- Glutathione => Glutathione disulfide. 2 Glutathione + ROOH <=> Glutathione disulfide + H2O + ROH (R12578, EC 1.11.1.27). Catalysed by glutaredoxin/glutathione-dependent peroxiredoxin: EOJ32_04500.
- NADP+ => NADPH. Isocitrate + NADP+ <=> 2-Oxoglutarate + CO2 + NADPH + H+ (R00267, EC 1.1.1.42). Catalysed by isocitrate dehydrogenase: EOJ32_15255, EOJ32_18490.
- NADP+ => NADPH. 6-Phospho-D-gluconate + NADP+ <=> D-Ribulose 5-phosphate + CO2 + NADPH + H+ (R01528, EC 1.1.1.44). Catalysed by 6-phosphogluconate dehydrogenase: gndA (EOJ32_12925).
- NADP+ => NADPH. beta-D-Glucose 6-phosphate + NADP+ <=> D-Glucono-1,5-lactone 6-phosphate + NADPH + H+ (R02736, EC 1.1.1.363, 1.1.1.49). Catalysed by glucose-6-phosphate 1-dehydrogenase: zwf (EOJ32_08390).
- L-Ornithine => Putrescine. L-Ornithine <=> Putrescine + CO2 (R00670, EC 4.1.1.17). Catalysed by ornithine decarboxylase: EOJ32_04715.
- Putrescine => Spermidine. S-Adenosylmethioninamine + Putrescine <=> 5'-Methylthioadenosine + Spermidine (R01920, EC 2.5.1.16). Catalysed by spermidine synthase: EOJ32_18195.
- Cadaverine => Aminopropylcadaverine. S-Adenosylmethioninamine + Cadaverine <=> 5'-Methylthioadenosine + Aminopropylcadaverine (R08359, EC 2.5.1.16). Catalysed by spermidine synthase: EOJ32_18195.

Modules complete in this genome:
- Glutathione biosynthesis, glutamate => glutathione (M00118)
